FMN biosynthesis in Oenococcus kitaharae DSM 17330

Class: Cofactor biosynthesis. Proteins placed by automatic annotation (unreviewed entries).

Sub-pathway: FMN from riboflavin (ATP route)
Step 1 of 1: riboflavin kinase (EC 2.7.1.26); FAD synthase (EC 2.7.7.2). Genes: OKIT_1125 (G9WIA2)
  riboflavin + ATP = FMN + ADP + H(+) [RHEA:14357]
  FMN + ATP + H(+) = FAD + diphosphate [RHEA:17237]
